Organism: Roseicyclus persicicus. Proteins placed by automatic annotation (unreviewed entries).

Sub-pathway: glutathione from L-cysteine and L-glutamate
Step 2 of 2: glutathione synthase (EC 6.3.2.3). Genes: gshB (HCU73_05850, A0A7X6GX98)
  gamma-L-glutamyl-L-cysteine + glycine + ATP = glutathione + ADP + phosphate + H(+) [RHEA:13557]

Pathway: glutathione biosynthesis (sulfur metabolism) in Roseicyclus persicicus.
